L-cysteine biosynthesis in Bordetella genomosp. 5

Class: Amino-acid biosynthesis. Proteins placed by automatic annotation (unreviewed entries).

Sub-pathway: L-cysteine from L-serine
Step 2 of 2: cysteine synthase (EC 2.5.1.47). Genes: CAL25_14200 (A0A261THN6)
  O-acetyl-L-serine + hydrogen sulfide = L-cysteine + acetate [RHEA:14829]
